One subsystem of ecModel_batch (Yeast-Species-GEMs, ec_Lachancea_thermotolerans_GEM), a genome-scale metabolic model of Lachancea thermotolerans: 117 reactions and 19 genes.

reaction | equation | compartment | EC | gene rule | PMID
acetyl-CoA C-acyltransferase (palmitoyl-CoA) | 3-oxooctadecanoyl-CoA + CoA => acetyl-CoA + palmitoyl-CoA | peroxisome | 2.3.1.16 | POT1 [C5DH19_LACTC] | -
acyl-CoA oxidase (hexadecanoyl-CoA) | oxygen + palmitoyl-CoA => hexadec-2-enoyl-CoA + hydrogen peroxide | peroxisome | 1.3.3.6 | POX1 [C5DLM7_LACTC] | -
fatty-acid--CoA ligase (hexadecanoate) (reversible) | AMP + diphosphate + palmitoyl-CoA => ATP + CoA + palmitate | peroxisome | 6.2.1.3 | FAA2 [C5DJ63_LACTC] | -
fatty-acid--CoA ligase (hexadecanoate) | ATP + CoA + palmitate => AMP + diphosphate + palmitoyl-CoA | peroxisome | 6.2.1.3 | FAA2 [C5DJ63_LACTC] | -
acetyl-CoA C-acyltransferase (tetracosanoyl-CoA) | 3-oxohexacosanoyl-CoA + CoA => acetyl-CoA + tetracosanoyl-CoA | peroxisome | 2.3.1.16 | POT1 [C5DH19_LACTC] | -
acyl-CoA oxidase (tetracosanoyl-CoA) | oxygen + tetracosanoyl-CoA => hydrogen peroxide + trans-tetracos-2-enoyl-CoA | peroxisome | 1.3.3.6 | POX1 [C5DLM7_LACTC] | -
acetyl-CoA C-acyltransferase (myristoyl-CoA) | 3-oxopalmitoyl-CoA + CoA => acetyl-CoA + myristoyl-CoA | peroxisome | 2.3.1.16 | POT1 [C5DH19_LACTC] | -
acyl-CoA oxidase (tetradecanoyl-CoA) | myristoyl-CoA + oxygen => hydrogen peroxide + trans-tetradec-2-enoyl-CoA | peroxisome | 1.3.3.6 | POX1 [C5DLM7_LACTC] | -
fatty-acid--CoA ligase (tetradecanoate) (reversible) | AMP + diphosphate + myristoyl-CoA => ATP + CoA + myristate | peroxisome | 6.2.1.3 | FAA2 [C5DJ63_LACTC] | -
fatty-acid--CoA ligase (tetradecanoate) | ATP + CoA + myristate => AMP + diphosphate + myristoyl-CoA | peroxisome | 6.2.1.3 | FAA2 [C5DJ63_LACTC] | -
acetyl-CoA C-acyltransferase (lauroyl-CoA) | 3-oxotetradecanoyl-CoA + CoA => acetyl-CoA + lauroyl-CoA | peroxisome | 2.3.1.16 | POT1 [C5DH19_LACTC] | -
acyl-CoA oxidase (dodecanoyl-CoA) | lauroyl-CoA + oxygen => hydrogen peroxide + trans-dodec-2-enoyl-CoA | peroxisome | 1.3.3.6 | POX1 [C5DLM7_LACTC] | -
fatty-acid--CoA ligase (dodecanoate) (reversible) | AMP + diphosphate + lauroyl-CoA => ATP + CoA + laurate | peroxisome | 6.2.1.3 | FAA2 [C5DJ63_LACTC] | -
fatty-acid--CoA ligase (dodecanoate) | ATP + CoA + laurate => AMP + diphosphate + lauroyl-CoA | peroxisome | 6.2.1.3 | FAA2 [C5DJ63_LACTC] | -
acetyl-CoA C-acyltransferase (octanoyl-CoA) | 3-oxodecanoyl-CoA + CoA => acetyl-CoA + octanoyl-CoA | peroxisome | 2.3.1.16 | POT1 [C5DH19_LACTC] | -
acyl-CoA oxidase (octanoyl-CoA) | octanoyl-CoA + oxygen => hydrogen peroxide + trans-oct-2-enoyl-CoA | peroxisome | 1.3.3.6 | POX1 [C5DLM7_LACTC] | -
fatty-acid--CoA ligase (octanoate) (reversible) | AMP + diphosphate + octanoyl-CoA => ATP + CoA + octanoate | peroxisome | 6.2.1.3 | FAA2 [C5DJ63_LACTC] | -
fatty-acid--CoA ligase (octanoate) | ATP + CoA + octanoate => AMP + diphosphate + octanoyl-CoA | peroxisome | 6.2.1.3 | FAA2 [C5DJ63_LACTC] | -
acetyl-CoA C-acyltransferase (decanoyl-CoA) | 3-oxolauroyl-CoA + CoA => acetyl-CoA + decanoyl-CoA | peroxisome | 2.3.1.16 | POT1 [C5DH19_LACTC] | -
acyl-CoA oxidase (decanoyl-CoA) | decanoyl-CoA + oxygen => hydrogen peroxide + trans-dec-2-enoyl-CoA | peroxisome | 1.3.3.6 | POX1 [C5DLM7_LACTC] | -
fatty-acid--CoA ligase (decanoate) (reversible) | AMP + decanoyl-CoA + diphosphate => ATP + CoA + decanoate | peroxisome | 6.2.1.3 | FAA2 [C5DJ63_LACTC] | -
fatty-acid--CoA ligase (decanoate) | ATP + CoA + decanoate => AMP + decanoyl-CoA + diphosphate | peroxisome | 6.2.1.3 | FAA2 [C5DJ63_LACTC] | -
acyl-CoA oxidase (hexacosanoyl-CoA) | hexacosanoyl-CoA + oxygen => hydrogen peroxide + trans-hexacos-2-enoyl-CoA | peroxisome | 1.3.3.6 | POX1 [C5DLM7_LACTC] | -
mitochondrial alcohol dehydrogenase | acetaldehyde + H+ + NADH => ethanol + NAD | mitochondrion | 1.1.1.1 | ADH4 [Lachancea_thermotolerans@Seq_256] or ADH3 [C5DNB7_LACTC] | -
aldehyde dehydrogenase (2-methylbutanol, NAD) | 2-methylbutanal + H+ + NADH => 2-methylbutanol + NAD | mitochondrion | 1.1.1.1 | ADH4 [Lachancea_thermotolerans@Seq_256] or ADH3 [C5DNB7_LACTC] | -
aldehyde dehydrogenase (2-phenylethanol, NAD) | H+ + NADH + phenylacetaldehyde => 2-phenylethanol + NAD | mitochondrion | 1.1.1.1 | ADH4 [Lachancea_thermotolerans@Seq_256] or ADH3 [C5DNB7_LACTC] | -
aldehyde dehydrogenase (acetylaldehyde, NAD) | acetaldehyde + H2O + NAD => acetate + 2 H+ + NADH | mitochondrion | 1.2.1.5 | ALD4 [YOR374W] | -
aldehyde dehydrogenase (acetylaldehyde, NADP) | acetaldehyde + H2O + NADP(+) => acetate + 2 H+ + NADPH | mitochondrion | 1.2.1.5 | ALD5 [C5DFX3_LACTC] or ALD4 [YOR374W] | -
aldehyde dehydrogenase (indole-3-acetaldehyde, NAD) | H2O + indol-3-ylacetaldehyde + NAD => 2 H+ + indole-3-acetate + NADH | mitochondrion | 1.2.1.5 | ALD4 [YOR374W] | -
aldehyde dehydrogenase (indole-3-acetaldehyde, NADP) | H2O + indol-3-ylacetaldehyde + NADP(+) => 2 H+ + indole-3-acetate + NADPH | mitochondrion | 1.2.1.5 | ALD5 [C5DFX3_LACTC] or ALD4 [YOR374W] | -
aldehyde dehydrogenase (isoamyl alcohol, NAD) | 3-methylbutanal + H+ + NADH => isoamylol + NAD | mitochondrion | 1.1.1.1 | ADH4 [Lachancea_thermotolerans@Seq_256] or ADH3 [C5DNB7_LACTC] | -
aldehyde dehydrogenase (isobutyl alcohol, NAD) | H+ + isobutyraldehyde + NADH => isobutanol + NAD | mitochondrion | 1.1.1.1 | ADH4 [Lachancea_thermotolerans@Seq_256] or ADH3 [C5DNB7_LACTC] | -
aldehyde dehydrogenase (tryptophol, NAD) | H+ + indol-3-ylacetaldehyde + NADH => NAD + tryptophol | mitochondrion | 1.1.1.1 | ADH4 [Lachancea_thermotolerans@Seq_256] or ADH3 [C5DNB7_LACTC] | -
Aminobutyraldehyde dehydrogenase | 4-aminobutanal + H2O + NAD => gamma-aminobutyrate + 2 H+ + NADH | mitochondrion | 1.2.1.5 | ALD4 [YOR374W] | -
N-formyltyrosine oxidase | H+ + 2 N-formyl-L-tyrosine + NADPH => N,N'-diformyldityrosine + NADP(+) | cytoplasm | 1.14.14.- | DIT2 [C5DLR6_LACTC] and DIT1 [C5DLR7_LACTC] | -
aldehyde dehydrogenase (acetaldehyde, NADP) | acetaldehyde + H2O + NADP(+) => acetate + 2 H+ + NADPH | cytoplasm | 1.2.1.4 | ALD6 [YPL061W] | -
aldehyde dehydrogenase (indole-3-acetaldehyde, NADP) | H2O + indol-3-ylacetaldehyde + NADP(+) => 2 H+ + indole-3-acetate + NADPH | cytoplasm | 1.2.1.4 | ALD6 [YPL061W] | -
phytoceramidase | cerotic acid + phytosphingosine => ceramide-2 (C26) | endoplasmic reticulum | 1.14.14.- | DIT2 [C5DLR6_LACTC] | -
acetyl-CoA C-acyltransferase (acetyl-CoA) | CoA + acetoacetyl-CoA => 2 acetyl-CoA | peroxisome | 2.3.1.16 | POT1 [C5DH19_LACTC] | -
acetyl-CoA C-acyltransferase (butanoyl-CoA) | CoA + 3-oxohexanoyl-CoA => acetyl-CoA + butanoyl-CoA | peroxisome | 2.3.1.16 | POT1 [C5DH19_LACTC] | -
acyl-CoA oxidase (butanoyl-CoA) | oxygen + butanoyl-CoA => hydrogen peroxide + but-2-enoyl-CoA | peroxisome | 1.3.3.6 | POX1 [C5DLM7_LACTC] | -
acetyl-CoA C-acyltransferase (hexanoyl-CoA) | CoA + 3-oxooctanoyl-CoA => acetyl-CoA + hexanoyl-CoA | peroxisome | 2.3.1.16 | POT1 [C5DH19_LACTC] | -
acyl-CoA oxidase (hexanoyl-CoA) | oxygen + hexanoyl-CoA => hydrogen peroxide + trans-hex-2-enoyl-CoA | peroxisome | 1.3.3.6 | POX1 [C5DLM7_LACTC] | -
acetyl-CoA C-acyltransferase (stearoyl-CoA) | CoA + 3-oxoicosanoyl-CoA => acetyl-CoA + stearoyl-CoA | peroxisome | 2.3.1.16 | POT1 [C5DH19_LACTC] | -
acyl-CoA oxidase (octadecanoyl-CoA) | oxygen + stearoyl-CoA => hydrogen peroxide + trans-octadec-2-enoyl-CoA | peroxisome | 1.3.3.6 | POX1 [C5DLM7_LACTC] | -
fatty-acid--CoA ligase (octadecanoate), peroxisome (reversible) | AMP + diphosphate + stearoyl-CoA => ATP + CoA + stearate | peroxisome | 6.2.1.3 | FAA2 [C5DJ63_LACTC] | -
fatty-acid--CoA ligase (octadecanoate), peroxisome | ATP + CoA + stearate => AMP + diphosphate + stearoyl-CoA | peroxisome | 6.2.1.3 | FAA2 [C5DJ63_LACTC] | -
acetyl-CoA C-acyltransferase (icosanoyl-CoA) | CoA + 3-oxodocosanoyl-CoA => acetyl-CoA + icosanoyl-CoA | peroxisome | 2.3.1.16 | POT1 [C5DH19_LACTC] | -
acyl-CoA oxidase (icosanoyl-CoA) | oxygen + icosanoyl-CoA => hydrogen peroxide + trans-icos-2-enoyl-CoA | peroxisome | 1.3.3.6 | POX1 [C5DLM7_LACTC] | -
acetyl-CoA C-acyltransferase (docosanoyl-CoA) | CoA + 3-oxotetracosanoyl-CoA => acetyl-CoA + docosanoyl-CoA | peroxisome | 2.3.1.16 | POT1 [C5DH19_LACTC] | -
acyl-CoA oxidase (docosanoyl-CoA) | oxygen + docosanoyl-CoA => hydrogen peroxide + trans-docos-2-enoyl-CoA | peroxisome | 1.3.3.6 | POX1 [C5DLM7_LACTC] | -
acetyl-CoA C-acyltransferase (cis-tetradec-7-enoyl-CoA) | CoA + 3-oxo-cis-hexadec-9-enoyl-CoA => acetyl-CoA + cis-tetradec-7-enoyl-CoA | peroxisome | 2.3.1.16 | POT1 [C5DH19_LACTC] | -
acyl-CoA oxidase (cis-tetradec-7-enoyl-CoA) | oxygen + cis-tetradec-7-enoyl-CoA => hydrogen peroxide + trans-2,cis-7-tetradecadienoyl-CoA | peroxisome | 1.3.3.6 | POX1 [C5DLM7_LACTC] | -
acetyl-CoA C-acyltransferase (cis-dodec-5-enoyl-CoA) | CoA + 3-oxo-cis-tetradec-7-enoyl-CoA => acetyl-CoA + cis-dodec-5-enoyl-CoA | peroxisome | 2.3.1.16 | POT1 [C5DH19_LACTC] | -
acyl-CoA oxidase (cis-dodec-5-enoyl-CoA) | oxygen + cis-dodec-5-enoyl-CoA => hydrogen peroxide + trans-2,cis-5-dodecadienoyl-CoA | peroxisome | 1.3.3.6 | POX1 [C5DLM7_LACTC] | -
delta3,delta2-enoyl-CoA isomerase (trans-2,cis-5-dodecadienoyl-CoA) | trans-2,cis-5-dodecadienoyl-CoA => trans-3,cis-5-dodecadienoyl-CoA | peroxisome | 5.3.3.8 | ECI1 [C5DN92_LACTC] | -
acetyl-CoA C-acyltransferase (cis-dec-3-enoyl-CoA) | CoA + 3-oxo-cis-dodec-5-enoyl-CoA => acetyl-CoA + cis-dec-3-enoyl-CoA | peroxisome | 2.3.1.16 | POT1 [C5DH19_LACTC] | -
delta3,delta2-enoyl-CoA isomerase (cis-dec-3-enoyl-CoA) | cis-dec-3-enoyl-CoA => trans-dec-2-enoyl-CoA | peroxisome | 5.3.3.8 | ECI1 [C5DN92_LACTC] | -
acetyl-CoA C-acyltransferase (cis-hexadec-7-enoyl-CoA) | CoA + 3-oxo-cis-octadec-9-enoyl-CoA => acetyl-CoA + cis-hexadec-7-enoyl-CoA | peroxisome | 2.3.1.16 | POT1 [C5DH19_LACTC] | -
acyl-CoA oxidase (cis-hexadec-7-enoyl-CoA) | oxygen + cis-hexadec-7-enoyl-CoA => hydrogen peroxide + trans-2,cis-7-hexadecadienoyl-CoA | peroxisome | 1.3.3.6 | POX1 [C5DLM7_LACTC] | -
acetyl-CoA C-acyltransferase (cis-tetradec-5-enoyl-CoA) | CoA + 3-oxo-cis-hexadec-7-enoyl-CoA => acetyl-CoA + cis-tetradec-5-enoyl-CoA | peroxisome | 2.3.1.16 | POT1 [C5DH19_LACTC] | -
acyl-CoA oxidase (cis-tetradec-5-enoyl-CoA) | oxygen + cis-tetradec-5-enoyl-CoA => hydrogen peroxide + trans-2,cis-5-tetradecadienoyl-CoA | peroxisome | 1.3.3.6 | POX1 [C5DLM7_LACTC] | -
delta3,delta2-enoyl-CoA isomerase (trans-2,cis-5-tetradecadienoyl-CoA) | trans-2,cis-5-tetradecadienoyl-CoA => trans-3,cis-5-tetradecadienoyl-CoA | peroxisome | 5.3.3.8 | ECI1 [C5DN92_LACTC] | -
acetyl-CoA C-acyltransferase (cis-dodec-3-enoyl-CoA) | CoA + 3-oxo-cis-tetradec-5-enoyl-CoA => acetyl-CoA + cis-dodec-3-enoyl-CoA | peroxisome | 2.3.1.16 | POT1 [C5DH19_LACTC] | -
delta3,delta2-enoyl-CoA isomerase (cis-dodec-3-enoyl-CoA) | cis-dodec-3-enoyl-CoA => trans-dodec-2-enoyl-CoA | peroxisome | 5.3.3.8 | ECI1 [C5DN92_LACTC] | -
delta3,delta2-enoyl-CoA isomerase (trans-dodec-3-enoyl-CoA) | trans-dodec-3-enoyl-CoA => trans-dodec-2-enoyl-CoA | peroxisome | 5.3.3.8 | ECI1 [C5DN92_LACTC] | -
delta3,delta2-enoyl-CoA isomerase (trans-tetradec-3-enoyl-CoA) | trans-tetradec-3-enoyl-CoA => trans-tetradec-2-enoyl-CoA | peroxisome | 5.3.3.8 | ECI1 [C5DN92_LACTC] | -
aldehyde dehydrogenase (2-methylbutanol, NAD) (No1) | 2-methylbutanal + H+ + NADH + 8.0515e-06 prot_C5E209 => 2-methylbutanol + NAD | cytoplasm | - | SFA1 [C5E209_LACTC] | -
aldehyde dehydrogenase (2-phenylethanol, NAD) (No1) | H+ + NADH + phenylacetaldehyde + 8.0515e-06 prot_C5E209 => 2-phenylethanol + NAD | cytoplasm | - | SFA1 [C5E209_LACTC] | -
aldehyde dehydrogenase (isoamyl alcohol, NAD) (No1) | 3-methylbutanal + H+ + NADH + 8.0515e-06 prot_C5E209 => isoamylol + NAD | cytoplasm | - | SFA1 [C5E209_LACTC] | -
aldehyde dehydrogenase (isobutyl alcohol, NAD) (No1) | H+ + isobutyraldehyde + NADH + 8.0515e-06 prot_C5E209 => isobutanol + NAD | cytoplasm | - | SFA1 [C5E209_LACTC] | -
aldehyde dehydrogenase (tryptophol, NAD) (No1) | H+ + indol-3-ylacetaldehyde + NADH + 8.0515e-06 prot_C5E209 => NAD + tryptophol | cytoplasm | - | SFA1 [C5E209_LACTC] | -
formaldehyde dehydrogenase (No1) | formaldehyde + glutathione + NAD + 0.0010404 prot_C5E209 => H+ + NADH + S-formylglutathione | cytoplasm | - | SFA1 [C5E209_LACTC] | -
acetyl-CoA C-acetyltransferase | 2 acetyl-CoA => acetoacetyl-CoA + CoA | cytoplasm | 2.3.1.9 | ERG10 [C5DIB4_LACTC] | -
acetyl-CoA C-acetyltransferase (reversible) | acetoacetyl-CoA + CoA => 2 acetyl-CoA | cytoplasm | 2.3.1.9 | ERG10 [C5DIB4_LACTC] | -
acetyl-CoA C-acetyltransferase | 2 acetyl-CoA => acetoacetyl-CoA + CoA | mitochondrion | 2.3.1.9 | ERG10 [C5DIB4_LACTC] | -
acetyl-CoA C-acetyltransferase (reversible) | acetoacetyl-CoA + CoA => 2 acetyl-CoA | mitochondrion | 2.3.1.9 | ERG10 [C5DIB4_LACTC] | -
alcohol dehydrogenase (ethanol to acetaldehyde) | ethanol + NAD => acetaldehyde + H+ + NADH | cytoplasm | 1.1.1.1 | ADH2 [YMR303C] | -
alcohol dehydrogenase, (acetaldehyde to ethanol) | acetaldehyde + H+ + NADH => ethanol + NAD | cytoplasm | 1.1.1.1 | ADH5 [YBR145W] or ADH1 [YOL086C] | -
fatty-acid--CoA ligase (dodecanoate), ER membrane | CoA + ATP + laurate => lauroyl-CoA + AMP + diphosphate | endoplasmic reticulum membrane | 6.2.1.3 | FAA1 [C5DIN6_LACTC] | -
fatty-acid--CoA ligase (dodecanoate), ER membrane (reversible) | lauroyl-CoA + AMP + diphosphate => CoA + ATP + laurate | endoplasmic reticulum membrane | 6.2.1.3 | FAA1 [C5DIN6_LACTC] | -
fatty-acid--CoA ligase (tetradecanoate), ER membrane | CoA + ATP + myristate => myristoyl-CoA + AMP + diphosphate | endoplasmic reticulum membrane | 6.2.1.3 | FAA4 [YMR246W] or FAA1 [C5DIN6_LACTC] | -
fatty-acid--CoA ligase (tetradecanoate), ER membrane (reversible) | myristoyl-CoA + AMP + diphosphate => CoA + ATP + myristate | endoplasmic reticulum membrane | 6.2.1.3 | FAA4 [YMR246W] or FAA1 [C5DIN6_LACTC] | -
fatty-acid--CoA ligase (hexadecanoate), ER membrane | CoA + ATP + palmitate => palmitoyl-CoA + AMP + diphosphate | endoplasmic reticulum membrane | 6.2.1.3 | FAA4 [YMR246W] or FAA1 [C5DIN6_LACTC] | -
fatty-acid--CoA ligase (hexadecanoate), ER membrane (reversible) | palmitoyl-CoA + AMP + diphosphate => CoA + ATP + palmitate | endoplasmic reticulum membrane | 6.2.1.3 | FAA4 [YMR246W] or FAA1 [C5DIN6_LACTC] | -
fatty-acid--CoA ligase (hexadecenoate), ER membrane | CoA + ATP + palmitoleate => palmitoleoyl-CoA(4-) + AMP + diphosphate | endoplasmic reticulum membrane | 6.2.1.3 | FAA4 [YMR246W] or FAA1 [C5DIN6_LACTC] | -
fatty-acid--CoA ligase (hexadecenoate), ER membrane (reversible) | palmitoleoyl-CoA(4-) + AMP + diphosphate => CoA + ATP + palmitoleate | endoplasmic reticulum membrane | 6.2.1.3 | FAA4 [YMR246W] or FAA1 [C5DIN6_LACTC] | -
fatty-acid--CoA ligase (octadecanoate), ER membrane | CoA + ATP + stearate => stearoyl-CoA + AMP + diphosphate | endoplasmic reticulum membrane | 6.2.1.3 | FAA4 [YMR246W] or FAA1 [C5DIN6_LACTC] | -
fatty-acid--CoA ligase (octadecanoate), ER membrane (reversible) | stearoyl-CoA + AMP + diphosphate => CoA + ATP + stearate | endoplasmic reticulum membrane | 6.2.1.3 | FAA4 [YMR246W] or FAA1 [C5DIN6_LACTC] | -
fatty-acid--CoA ligase (octadecenoate), ER membrane | CoA + ATP + oleate => oleoyl-CoA + AMP + diphosphate | endoplasmic reticulum membrane | 6.2.1.3 | FAA4 [YMR246W] or FAA1 [C5DIN6_LACTC] | -
fatty-acid--CoA ligase (octadecenoate), ER membrane (reversible) | oleoyl-CoA + AMP + diphosphate => CoA + ATP + oleate | endoplasmic reticulum membrane | 6.2.1.3 | FAA4 [YMR246W] or FAA1 [C5DIN6_LACTC] | -
fatty-acid--CoA ligase (dodecanoate), lipid particle | CoA + ATP + laurate => diphosphate + AMP + lauroyl-CoA | lipid particle | 6.2.1.3 | FAA1 [C5DIN6_LACTC] | -
fatty-acid--CoA ligase (dodecanoate), lipid particle (reversible) | diphosphate + AMP + lauroyl-CoA => CoA + ATP + laurate | lipid particle | 6.2.1.3 | FAA1 [C5DIN6_LACTC] | -
fatty-acid--CoA ligase (tetradecanoate), lipid particle | CoA + ATP + myristate => diphosphate + AMP + myristoyl-CoA | lipid particle | 6.2.1.3 | FAA4 [YMR246W] or FAA1 [C5DIN6_LACTC] | -
fatty-acid--CoA ligase (tetradecanoate), lipid particle (reversible) | diphosphate + AMP + myristoyl-CoA => CoA + ATP + myristate | lipid particle | 6.2.1.3 | FAA4 [YMR246W] or FAA1 [C5DIN6_LACTC] | -
fatty-acid--CoA ligase (hexadecanoate), lipid particle | CoA + ATP + palmitate => diphosphate + AMP + palmitoyl-CoA | lipid particle | 6.2.1.3 | FAA4 [YMR246W] or FAA1 [C5DIN6_LACTC] | -
fatty-acid--CoA ligase (hexadecanoate), lipid particle (reversible) | diphosphate + AMP + palmitoyl-CoA => CoA + ATP + palmitate | lipid particle | 6.2.1.3 | FAA4 [YMR246W] or FAA1 [C5DIN6_LACTC] | -
fatty-acid--CoA ligase (hexadecenoate), lipid particle | CoA + ATP + palmitoleate => diphosphate + AMP + palmitoleoyl-CoA(4-) | lipid particle | 6.2.1.3 | FAA4 [YMR246W] or FAA1 [C5DIN6_LACTC] | -
fatty-acid--CoA ligase (hexadecenoate), lipid particle (reversible) | diphosphate + AMP + palmitoleoyl-CoA(4-) => CoA + ATP + palmitoleate | lipid particle | 6.2.1.3 | FAA4 [YMR246W] or FAA1 [C5DIN6_LACTC] | -
fatty-acid--CoA ligase (octadecanoate), lipid particle | CoA + ATP + stearate => diphosphate + AMP + stearoyl-CoA | lipid particle | 6.2.1.3 | FAA4 [YMR246W] or FAA1 [C5DIN6_LACTC] | -
fatty-acid--CoA ligase (octadecanoate), lipid particle (reversible) | diphosphate + AMP + stearoyl-CoA => CoA + ATP + stearate | lipid particle | 6.2.1.3 | FAA4 [YMR246W] or FAA1 [C5DIN6_LACTC] | -
fatty-acid--CoA ligase (octadecenoate), lipid particle | CoA + ATP + oleate => diphosphate + AMP + oleoyl-CoA | lipid particle | 6.2.1.3 | FAA4 [YMR246W] or FAA1 [C5DIN6_LACTC] | -
fatty-acid--CoA ligase (octadecenoate), lipid particle (reversible) | diphosphate + AMP + oleoyl-CoA => CoA + ATP + oleate | lipid particle | 6.2.1.3 | FAA4 [YMR246W] or FAA1 [C5DIN6_LACTC] | -
fatty-acid--CoA ligase (hexadecenoate), peroxisome | ATP + CoA + palmitoleate => AMP + diphosphate + palmitoleoyl-CoA(4-) | peroxisome | 6.2.1.3 | FAA2 [C5DJ63_LACTC] | -
acyl-CoA oxidase (palmitoleoyl-CoA) | oxygen + palmitoleoyl-CoA(4-) => hydrogen peroxide + trans-2,cis-9-hexadecadienoyl-CoA | peroxisome | 1.3.3.6 | POX1 [C5DLM7_LACTC] | -
fatty-acid--CoA ligase (hexadecenoate), peroxisome (reversible) | AMP + diphosphate + palmitoleoyl-CoA(4-) => ATP + CoA + palmitoleate | peroxisome | 6.2.1.3 | FAA2 [C5DJ63_LACTC] | -
fatty-acid--CoA ligase (octadecenoate), peroxisome | ATP + CoA + oleate => AMP + diphosphate + oleoyl-CoA | peroxisome | 6.2.1.3 | FAA2 [C5DJ63_LACTC] | -
acyl-CoA oxidase (oleoyl-CoA) | oleoyl-CoA + oxygen => hydrogen peroxide + trans-2,cis-9-octadecadienoyl-CoA | peroxisome | 1.3.3.6 | POX1 [C5DLM7_LACTC] | -
fatty-acid--CoA ligase (octadecenoate), peroxisome (reversible) | AMP + diphosphate + oleoyl-CoA => ATP + CoA + oleate | peroxisome | 6.2.1.3 | FAA2 [C5DJ63_LACTC] | -
fatty-acid--CoA ligase (arachidate), cell envelope | ATP + CoA + arachidate => AMP + diphosphate + icosanoyl-CoA | cell envelope | 6.2.1.3 | FAA3 [YIL009W] | -
fatty-acid--CoA ligase (arachidate), cell envelope (reversible) | AMP + diphosphate + icosanoyl-CoA => ATP + CoA + arachidate | cell envelope | 6.2.1.3 | FAA3 [YIL009W] | -
fatty-acid--CoA ligase (behenate), cell envelope | ATP + CoA + behenate => AMP + diphosphate + docosanoyl-CoA | cell envelope | 6.2.1.3 | FAA3 [YIL009W] | -
fatty-acid--CoA ligase (behenate), cell envelope (reversible) | AMP + diphosphate + docosanoyl-CoA => ATP + CoA + behenate | cell envelope | 6.2.1.3 | FAA3 [YIL009W] | -
fatty-acid--CoA ligase (lignoceric acid), cell envelope | ATP + CoA + lignoceric acid => AMP + diphosphate + tetracosanoyl-CoA | cell envelope | 6.2.1.3 | FAA3 [YIL009W] | -
fatty-acid--CoA ligase (lignoceric acid), cell envelope (reversible) | AMP + diphosphate + tetracosanoyl-CoA => ATP + CoA + lignoceric acid | cell envelope | 6.2.1.3 | FAA3 [YIL009W] | -
fatty-acid--CoA ligase (cerotic acid), cell envelope | ATP + CoA + cerotic acid => AMP + diphosphate + hexacosanoyl-CoA | cell envelope | 6.2.1.3 | FAA3 [YIL009W] | -
fatty-acid--CoA ligase (cerotic acid), cell envelope (reversible) | AMP + diphosphate + hexacosanoyl-CoA => ATP + CoA + cerotic acid | cell envelope | 6.2.1.3 | FAA3 [YIL009W] | -

Subsystem: Fatty acid degradation